Polypeptide chain elongation in Allomicrovenator marinus

Class: Protein biosynthesis. Proteins placed by automatic annotation (unreviewed entries).

Other members. Genes: efp (FRD01_11910, A0A5B8XSS7)
